Pathway: Cadherin signaling - Psilocybe cubensis (magic mushroom)
KEGG pathway pcub04519
Organism: Psilocybe cubensis (magic mushroom) (Eukaryotes > Fungi > Basidiomycetes > Agaricomycetes)
The steps and any description are KEGG's general ones. This genome's genes are matched to them by orthology.
Only part of this genome's gene assignments is listed here.

[Genes]
* JR316_0003256: Glycogen synthase kinase 1 [K03083; EC 2.7.11.26]
* JR316_0000861: Mitogen-activated protein kinase [K04371; EC 2.7.11.24]
* JR316_0008886: Mitogen-activated protein kinase [K04371; EC 2.7.11.24]
* JR316_0009268: Mitogen-activated protein kinase 2 [K04371; EC 2.7.11.24]
* JR316_0004195: Ras-related C3 botulinum toxin substrate 1 [K04392]
* JR316_0000514: MAPK protein hog1 [K04441; EC 2.7.11.24]
* JR316_0006645: GTP-binding protein rhoA [K04513]
* JR316_0004649: Actin-related protein 2/3 complex subunit 3 [K05756]
* JR316_0003421: Actin-related protein 2/3 complex subunit 1 [K05757]
* JR316_0001017: Serine\/threonine-protein phosphatase PP-Z [K06269; EC 3.1.3.16]
* JR316_0008787: Serine\/threonine-protein phosphatase PP1 [K06269; EC 3.1.3.16]
